L-leucine biosynthesis in Isoptericola jiangsuensis

Class: Amino-acid biosynthesis. Proteins placed by automatic annotation (unreviewed entries).

Sub-pathway: L-leucine from 3-methyl-2-oxobutanoate
Step 1 of 4: 2-isopropylmalate synthase (EC 2.3.3.13). Genes: leuA (ATJ88_2331, A0A2A9EZH8)
  3-methyl-2-oxobutanoate + acetyl-CoA + H2O = (2S)-2-isopropylmalate + CoA + H(+) [RHEA:21524]
Step 2 of 4: 3-isopropylmalate dehydratase (EC 4.2.1.33). Genes: leuC (ATJ88_2517, A0A2A9EXD2), leuD (ATJ88_2516, A0A2A9EZ14)
  (2R,3S)-3-isopropylmalate = (2S)-2-isopropylmalate [RHEA:32287]
Step 3 of 4: 3-isopropylmalate dehydrogenase (EC 1.1.1.85). Genes: leuB (ATJ88_2562, A0A2A9F091)
  (2R,3S)-3-isopropylmalate + NAD(+) = 4-methyl-2-oxopentanoate + CO2 + NADH [RHEA:32271]
Step 4 of 4: branched-chain-amino-acid transaminase (EC 2.6.1.42). Genes: ATJ88_2561 (A0A2A9EYA8)
  L-valine + 2-oxoglutarate = 3-methyl-2-oxobutanoate + L-glutamate [RHEA:24813]
  L-leucine + 2-oxoglutarate = 4-methyl-2-oxopentanoate + L-glutamate [RHEA:18321]
  L-isoleucine + 2-oxoglutarate = (S)-3-methyl-2-oxopentanoate + L-glutamate [RHEA:24801]
